Autoimmune thyroid disease - Lagenorhynchus albirostris (white-beaked dolphin)
KEGG pathway lalb05320
Organism: Lagenorhynchus albirostris (white-beaked dolphin) (Eukaryotes > Animals > Mammals > Artiodactyla)
Derived from the reference map by orthology, which does not show that the pathway is active here.
Class: Human Diseases > Immune disease

The classification of autoimmune throid disease (AITD) includes Hashimoto's thyroiditis (HT) or chronic autoimmune thyroiditis and its variants, Graves' disease (GD) and autoimmune atrophic thyroiditis or primary myxedema. HT is characterized by the presence of goitre, thyroid autoantibodies against thyroid peroxidase (TPO) and thyroglobulin (Tg) in serum and varying degrees of thyroid dysfunction. During HT, self-reactive CD4+ T lymphocytes (Th) recruit B cells and CD8+ T cells (CTL) into the thyroid. Disease progression leads to the death of thyroid cells and hypothyroidism. Both autoantibodies and thyroid-specific cytotoxic T lymphocytes (CTLs) have been proposed to be responsible for autoimmune thyrocyte depletion. In GD, the TSH-R is the most important autoantigen. Antibodies directed against it mimic the effects of the hormone on thyroid cells, TSH, stimulating autonomous production of thyroxine and triiodothyronine and causing hyperthyroidism. The presence of TSH-R-blocking antibodies that bind the TSH receptor in a similar fashion to the antibodies in patients with Grave's disease but that block rather than activate the receptor explains some cases of atrophic hypothyroidism.

## Interactions and regulation (reference wiring, genes placed by orthology)
* CD80/CD86 activates CD28.
* FASLG activates FAS.
* CD40LG activates CD40.
* CD86 activates CD28.

## Genes
* TPO (132531324): thyroid peroxidase [K00431; EC 1.11.1.8]
* 132528044: granzyme B [K01353; EC 3.4.21.79]
* CD40 (132504926): tumor necrosis factor receptor superfamily member 5 [K03160]
* CD40LG (132513614): tumor necrosis factor ligand superfamily member 5 [K03161]
* TSHR (132529528): thyrotropin receptor [K04249]
* FASLG (132515835): tumor necrosis factor ligand superfamily member 6 [K04389]
* FAS (132507130): tumor necrosis factor receptor superfamily member 6 [K04390]
* TSHB (132516011): thyrotropin subunit beta [K05251]
* CD80 (132521185): CD80 antigen [K05412]
* CD86 (132520577): CD86 antigen [K05413]
* 132522930: interferon alpha-1-like [K05414]
* 132523670: interferon alpha-3-like [K05414]
* 132523675: interferon alpha-1-like [K05414]
* 132523677: interferon alpha-4-like [K05414]
* 132523688: interferon alpha-3-like [K05414]
* IL5 (132518231): interleukin 5 [K05428]
* IL2 (132519498): interleukin 2 [K05429]
* IL4 (132518235): interleukin 4 [K05430]
* IL10 (132515754): interleukin 10 [K05443]
* CD28 (132521689): CD28 antigen [K06470]
* CTLA4 (132521688): cytotoxic T-lymphocyte-associated protein 4 [K06538]
* 132517403: H-2 class I histocompatibility antigen, Q10 alpha chain-like isoform X1 [K06751]
* PRF1 (132507167): perforin 1 [K07818]
* CGA (132530630): glycoprotein hormones alpha chain [K08522]
* TG (132507809): thyroglobulin [K10809]
